# Integrin signaling - Siniperca chuatsi (mandarin fish)
KEGG pathway schu04518
Organism: Siniperca chuatsi (mandarin fish) (Eukaryotes > Animals > Fishes > other Teleostei)
Genes are placed on KEGG's reference pathway by orthology. The organism may not use every step.

Interactions and regulation (reference wiring, genes placed by orthology):
- lamc3 group (lamc3, lamb4, lama2, lama1, lama5, lama4, lamb1b, lamb1a, lamb2, lamb2l, lamb3, lamc1, lamc2, 122887132 [LAMA3_5]) activates the complex of itgb1a/122887601 [ITGB1] + itga3b/122869156 [ITGA3].
- vcam1b activates the complex of itga9 + itgb1a/122887601 [ITGB1].
- fn1b/fn1a activates the complex of itgb1a/122887601 [ITGB1] + itga5/122888504 [ITGA5].
- fn1b/fn1a activates the complex of itgav + itgb1a/122887601 [ITGB1].
- col1a2 group (col1a2, col1a1b, col1a1a, col2a1b, col2a1a, col4a6, col4a5, col4a3, col4a4, col4a2, col4a1, col6a3, col6a1, col6a2, col9a2, col9a1a, col9a3, col9a1b, 122886692 [COL4A], 122886693 [COL4A], 122881113 [COL6A], 122881114 [COL6A], 122886132 [COL6A], 122864504 [COL9A]) activates the complex of itgb1a/122887601 [ITGB1] + itga1.
- lamc3 group activates the complex of itgb1a/122887601 [ITGB1] + itga1.
- col1a2 group activates the complex of itga2.2 + itgb1a/122887601 [ITGB1].
- lamc3 group activates the complex of itga2.2 + itgb1a/122887601 [ITGB1].
- chad activates the complex of itga2.2 + itgb1a/122887601 [ITGB1].
- reln activates the complex of itgb1a/122887601 [ITGB1] + itga3b/122869156 [ITGA3].
- thbs4b group (thbs4b, thbs4a, thbs3a, thbs2a, thbs1b, 122867644 [THBS2S], 122878156 [THBS2S], 122861455 [THBS1]) activates the complex of itgb1a/122887601 [ITGB1] + itga3b/122869156 [ITGA3].
- lamc3 group activates the complex of itgb1a/122887601 [ITGB1] + itga6a/122880881 [ITGA6]/122886328 [ITGA6].
- tnca group (tnca, tncb, tnxba, tnn, tnr, 122864481 [TN]) activates the complex of itga9 + itgb1a/122887601 [ITGB1].
- vcam1b activates the complex of itgb1a/122887601 [ITGB1] + itga4.
- 122873336 [C3]/122873341 [C3]/122873342 [C3] activates the complex of 122867172 [ITGAM] + itgb2.
- fgb/fgg/122870120 [FGA] activates the complex of 122867172 [ITGAM] + itgb2.
- fn1b/fn1a activates the complex of itga8 + itgb1a/122887601 [ITGB1].
- vtna/vtnb activates the complex of itga8 + itgb1a/122887601 [ITGB1].
- tnca group activates the complex of itga8 + itgb1a/122887601 [ITGB1].
- fbn1 activates the complex of itgb1a/122887601 [ITGB1] + itga5/122888504 [ITGA5].
- thbs4b group activates the complex of itgb1a/122887601 [ITGB1] + itga5/122888504 [ITGA5].
- vtna/vtnb activates the complex of itgav + itgb1a/122887601 [ITGB1].
- vtna/vtnb activates the complex of itgav + itgb3a/122867200 [ITGB3].
- fn1b/fn1a activates the complex of itgav + itgb3a/122867200 [ITGB3].
- vwf activates the complex of itgav + itgb3a/122867200 [ITGB3].
- col1a2 group activates the complex of itga10 + itgb1a/122887601 [ITGB1].
- col1a2 group activates the complex of itga11a/itga11b + itgb1a/122887601 [ITGB1].
- lamc3 group activates the complex of itgb1a/122887601 [ITGB1] + itga7.
- lamc3 group activates the complex of itga6a/122880881 [ITGA6]/122886328 [ITGA6] + itgb4.
- fn1b/fn1a activates itga4.
- fn1b/fn1a activates the complex of itgb1a/122887601 [ITGB1] + itga4.
- thbs4b group activates the complex of itgb1a/122887601 [ITGB1] + itga4.
- vcam1b activates itga4.
- 122873336 [C3]/122873341 [C3]/122873342 [C3] activates itgb2.
- fgb/fgg/122870120 [FGA] activates itgb2.
- vcam1b activates itgb2.
- fgb/fgg/122870120 [FGA] activates itgb2.
- The complex of npnta/122870123 [NPNT] + frem1a group (frem1a, frem1b, frem2b, 122888524 [FREM1_2]) + fras1 activates the complex of itga8 + itgb1a/122887601 [ITGB1].
- fn1b/fn1a activates the complex of itga2b + itgb3a/122867200 [ITGB3].
- vwf activates the complex of itga2b + itgb3a/122867200 [ITGB3].
- thbs4b group activates the complex of itga2b + itgb3a/122867200 [ITGB3].
- fgb/fgg/122870120 [FGA] activates the complex of itga2b + itgb3a/122867200 [ITGB3].
- thbs4b group activates the complex of itgav + itgb3a/122867200 [ITGB3].
- vtna/vtnb activates the complex of itgav + itgb5.
- fgb/fgg/122870120 [FGA] activates the complex of itgav + itgb3a/122867200 [ITGB3].
- tgfb1a activates the complex of itgav + itgb5.
- fn1b/fn1a activates itgb2.
- vtna/vtnb activates the complex of itga2b + itgb3a/122867200 [ITGB3].
- fn1b/fn1a activates the complex of itgb6 + itgav.
- tnca group activates the complex of itgb6 + itgav.
- fn1b/fn1a activates the complex of itgb8 + itgav.
- tgfb1a activates the complex of itgb6 + itgav.
- tgfb1a activates the complex of itgb8 + itgav.
- chad group (lamc3, chad, col1a2, col1a1b, col1a1a, col2a1b, col2a1a, col4a6, col4a5, col4a3, col4a4, col4a2, col4a1, col6a3, col6a1, col6a2, col9a2, col9a1a, col9a3, col9a1b, thbs4b, thbs4a, thbs3a, thbs2a, frem1a, frem1b, frem2b, fbn1, fgb, fgg, lamb4, fn1b, fn1a, npnta, lama2, lama1, tnca, tncb, tnxba, tnn, tnr, lama5, lama4, lamb1b, lamb1a, lamb2, lamb2l, lamb3, lamc1, lamc2, reln, tgfb1a, thbs1b, vcam1b, vtna, vtnb, vwf, fras1, 122886692 [COL4A], 122886693 [COL4A], 122881113 [COL6A], 122881114 [COL6A], 122886132 [COL6A], 122864504 [COL9A], 122867644 [THBS2S], 122878156 [THBS2S], 122888524 [FREM1_2], 122870120 [FGA], 122870123 [NPNT], 122864481 [TN], 122887132 [LAMA3_5], 122861455 [THBS1], 122873336 [C3], 122873341 [C3], 122873342 [C3], 122884777 [CDH1]) activates the complex of itgb1a group (itgb1a, itgb2, itgb3a, itgb4, itgb5, itgb6, itgb8, 122887601 [ITGB1], 122867200 [ITGB3]) + itga11a group (itga11a, itga11b, itga6a, itga1, itga2.2, itga2b, itga3b, itga4, itga5, itga7, itga9, zmp:0000001082, itgav, itga10, itga8, 122880881 [ITGA6], 122886328 [ITGA6], 122869156 [ITGA3], 122888504 [ITGA5], 122872830 [ITGAL], 122867172 [ITGAM]).
- The complex of itgb1a group + itga11a group activates flna/flnba, tln1/tln2a/tln2b, 122867554 [VCL]/122884585 [VCL], 122868863 [PXN]/122875910 [PXN], actn1/actn4, fermt2/fermt1/fermt3b, the complex of parvaa/parvb/parvg + ilk/122879053 [ILK], ptk2aa/122881575 [PTK2] and src/122884863 [SRC].
- 122868863 [PXN]/122875910 [PXN] activates actb1/122876781 [ACTB_G1].
- 122867554 [VCL]/122884585 [VCL] activates actb1/122876781 [ACTB_G1].
- tln1/tln2a/tln2b activates actb1/122876781 [ACTB_G1].
- flna/flnba activates actb1/122876781 [ACTB_G1].
- The complex of parvaa/parvb/parvg + ilk/122879053 [ILK] activates actb1/122876781 [ACTB_G1] and arhgef6.
- arhgef6 activates rac2 group (rac2, rac3b, 122867758 [RAC1], 122869368 [RAC1]) and cdc42l group (cdc42l, 122864134 [CDC42], 122883122 [CDC42], 122886115 [CDC42]).
- cdc42l group indirectly activates actb1/122876781 [ACTB_G1].
- rac2 group indirectly activates actb1/122876781 [ACTB_G1].
- actn1/actn4 activates actb1/122876781 [ACTB_G1].
- src/122884863 [SRC] activates pik3r1 group (pik3r1, pik3r3b, pik3r2, pik3cb, pik3cd, 122876770 [PIK3R1_2_3], 122878127 [PIK3R1_2_3], 122887535 [PIK3R1_2_3], 122870088 [PIK3CA_B_D], 122878181 [PIK3CA_B_D], 122886592 [PIK3CA_B_D]).
- pik3r1 group indirectly activates akt1 group (akt1, akt3b, akt2, akt3a, 122888423 [AKT]).
- akt1 group activates mtor by phosphorylation.
- ptk2aa/122881575 [PTK2] activates pik3r1 group.
- ilk/122879053 [ILK] inhibits gsk3ba by phosphorylation.
- ilk/122879053 [ILK] activates akt1 group by phosphorylation.
- gsk3ba inhibits ctnnb1/122863950 [CTNNB1] by phosphorylation.
- ctnnb1/122863950 [CTNNB1] indirectly activates ccnd1 group (ccnd1, ccndx, ccnd2a, ccnd3, 122875207 [CCND1], 122871393 [CCND2]).
- egf group (egf, vegfc, vegfd, hgfb, igf1, igf3, pdgfab, pdgfba, pgfb, pgfa, pdgfd, pdgfc, vegfab, vegfba, vegfaa, 122872426 [VEGFC_D], 122871483 [HGF], 122871829 [PDGFA]) activates egfra group (egfra, erbb2, flt1, kdrl, flt4, igf1rb, igf1ra, kdr, met, pdgfra, pdgfrb, 122866464 [EGFR], 122888272 [PDGFRB]).

Genes:
- 122870088: phosphatidylinositol-4,5-bisphosphate 3-kinase catalytic subunit alpha/beta/delta [K00922; EC 2.7.1.153]
- 122878181: phosphatidylinositol-4,5-bisphosphate 3-kinase catalytic subunit alpha/beta/delta [K00922; EC 2.7.1.153]
- pik3cb (122878474): phosphatidylinositol 4,5-bisphosphate 3-kinase catalytic subunit beta isoform isoform X1 [K00922; EC 2.7.1.153]
- pik3cd (122883224): phosphatidylinositol 4,5-bisphosphate 3-kinase catalytic subunit delta isoform isoform X1 [K00922; EC 2.7.1.153]
- 122886592: phosphatidylinositol-4,5-bisphosphate 3-kinase catalytic subunit alpha/beta/delta [K00922; EC 2.7.1.153]
- 122863950: catenin beta-1-like [K02105]
- ctnnb1 (122880991): catenin beta-1 isoform X1 [K02105]
- pik3r1 (122865334): phosphatidylinositol 3-kinase regulatory subunit alpha isoform X1 [K02649]
- 122876770: phosphoinositide-3-kinase regulatory subunit alpha/beta/delta [K02649]
- pik3r3b (122877580): phosphoinositide-3-kinase, regulatory subunit 3b (gamma) isoform X1 [K02649]
- 122878127: phosphoinositide-3-kinase regulatory subunit alpha/beta/delta [K02649]
- pik3r2 (122887224): phosphatidylinositol 3-kinase regulatory subunit beta [K02649]
- 122887535: phosphoinositide-3-kinase regulatory subunit alpha/beta/delta [K02649]
- gsk3ba (122885418): glycogen synthase kinase-3 beta isoform X1 [K03083; EC 2.7.11.26]
- vwf (122875011): von Willebrand factor isoform X1 [K03900]
- 122870120: fibrinogen alpha chain-like isoform X1 [K03903]
- fgb (122870155): fibrinogen beta chain isoform X1 [K03904]
- fgg (122873305): fibrinogen gamma chain [K03905]
- 122873336: complement C3-like isoform X1 [K03990]
- 122873341: LOW QUALITY PROTEIN: complement C3-like [K03990]
- 122873342: LOW QUALITY PROTEIN: complement C3-like [K03990]
- egf (122880618): pro-epidermal growth factor isoform X1 [K04357]
- pdgfab (122868816): platelet-derived growth factor alpha polypeptide b [K04359]
- 122871829: platelet-derived growth factor subunit A-like [K04359]
- 122866464: LOW QUALITY PROTEIN: melanoma receptor tyrosine-protein kinase-like [K04361; EC 2.7.10.1]
- egfra (122886268): epidermal growth factor receptor isoform X1 [K04361; EC 2.7.10.1]
- pdgfra (122877458): platelet-derived growth factor receptor alpha [K04363; EC 2.7.10.1]
- 122867758: ras-related C3 botulinum toxin substrate 1-like isoform X1 [K04392]
- 122869368: ras-related C3 botulinum toxin substrate 1 isoform X1 [K04392]
- 122864134: cell division control protein 42 homolog [K04393]
- cdc42l (122882097): cell division cycle 42, like [K04393]
- 122883122: cell division control protein 42 homolog isoform X1 [K04393]
- 122886115: cell division control protein 42 homolog isoform X1 [K04393]
- flna (122883096): filamin-A isoform X1 [K04437]
- akt1 (122861346): RAC-alpha serine/threonine-protein kinase [K04456; EC 2.7.11.1]
- akt3b (122873144): RAC-gamma serine/threonine-protein kinase [K04456; EC 2.7.11.1]
- akt2 (122878451): RAC-beta serine/threonine-protein kinase [K04456; EC 2.7.11.1]
- akt3a (122884935): RAC-gamma serine/threonine-protein kinase isoform X1 [K04456; EC 2.7.11.1]
- 122888423: RAC-beta serine\/threonine-protein kinase-like [K04456; EC 2.7.11.1]
- 122875207: G1/S-specific cyclin-D1 [K04503]
- ccnd1 (122876462): G1/S-specific cyclin-D1 [K04503]
- thbs4b (122865532): thrombospondin-4-B [K04659]
- 122867644: thrombospondin-2-like isoform X1 [K04659]
- thbs4a (122876415): thrombospondin-4a [K04659]
- 122878156: cartilage oligomeric matrix protein [K04659]
- thbs3a (122881071): thrombospondin-3a [K04659]
- thbs2a (122884583): thrombospondin-2 isoform X1 [K04659]
- erbb2 (122867228): receptor tyrosine-protein kinase erbB-2 isoform X1 [K05083; EC 2.7.10.1]
- igf1rb (122874941): insulin-like growth factor 1b receptor [K05087; EC 2.7.10.1]
- igf1ra (122875174): insulin-like growth factor 1a receptor [K05087; EC 2.7.10.1]
- pdgfrb (122880357): platelet-derived growth factor receptor beta [K05089; EC 2.7.10.1]
- 122888272: platelet-derived growth factor receptor beta-like isoform X1 [K05089; EC 2.7.10.1]
- flt1 (122866261): vascular endothelial growth factor receptor 1 isoform X1 [K05096; EC 2.7.10.1]
- kdrl (122880594): vascular endothelial growth factor receptor kdr-like [K05096; EC 2.7.10.1]
- flt4 (122880167): vascular endothelial growth factor receptor 3 [K05097; EC 2.7.10.1]
- kdr (122877921): vascular endothelial growth factor receptor 2 isoform X1 [K05098; EC 2.7.10.1]
- met (122874651): hepatocyte growth factor receptor [K05099; EC 2.7.10.1]
- vegfab (122862871): vascular endothelial growth factor Ab isoform X1 [K05448]
- vegfba (122880534): vascular endothelial growth factor A [K05448]
- vegfaa (122881622): vascular endothelial growth factor A-A isoform X1 [K05448]
- 122872426: vascular endothelial growth factor C/D [K05449]
- vegfc (122873322): vascular endothelial growth factor C [K05449]
- vegfd (122874514): vascular endothelial growth factor D [K05449]
- pdgfd (122879451): platelet-derived growth factor D isoform X1 [K05450]
- pdgfc (122880573): platelet-derived growth factor C isoform X1 [K05450]
- igf1 (122871522): insulin-like growth factor I isoform X1 [K05459]
- igf3 (122883752): insulin-like growth factor 3 [K05459]
- 122871483: hepatocyte growth factor-like isoform X1 [K05460]
- hgfb (122875530): hepatocyte growth factor isoform X1 [K05460]
- lamc1 (122886947): laminin subunit gamma-1 [K05635]
- lamb1b (122871270): laminin subunit beta-1b isoform X1 [K05636]
- lamb1a (122875014): laminin subunit beta-1a isoform X1 [K05636]
- lama2 (122862938): laminin subunit alpha-2 isoform X1 [K05637]
- lama1 (122866600): laminin subunit alpha-1 isoform X1 [K05637]
- 122884777: LOW QUALITY PROTEIN: B-cadherin-like [K05689]
- actb1 (122874135): actin, cytoplasmic 1 isoform X1 [K05692]
- 122876781: actin beta/gamma 1 [K05692]
- actn1 (122862148): alpha-actinin-1 isoform X1 [K05699]
- actn4 (122879385): alpha-actinin-4 isoform X1 [K05699]
- 122867554: vinculin isoform X1 [K05700]
- 122884585: vinculin-like isoform X1 [K05700]
- src (122882523): proto-oncogene tyrosine-protein kinase Src isoform X1 [K05704; EC 2.7.10.2]
- 122884863: proto-oncogene tyrosine-protein kinase Src-like isoform X1 [K05704; EC 2.7.10.2]
- fn1b (122874655): fibronectin 1b isoform X1 [K05717]
- fn1a (122885588): fibronectin 1a [K05717]
- zmp:0000001082 (122872828): integrin alpha-D [K05718]
- 122872830: integrin alpha-L-like isoform X1 [K05718]
- itgb1a (122866790): integrin beta-1a isoform X1 [K05719]
- 122887601: integrin beta-1-like isoform X1 [K05719]
- ptk2aa (122864944): protein tyrosine kinase 2aa isoform X1 [K05725; EC 2.7.10.2]
- 122881575: focal adhesion kinase 1-like isoform X1 [K05725; EC 2.7.10.2]
- arhgef6 (122879884): rho guanine nucleotide exchange factor 6 isoform X1 [K05729]
- 122868863: paxillin [K05760]
- 122875910: paxillin [K05760]
- col1a2 (122864951): collagen alpha-2(I) chain isoform X1 [K06236]
- col1a1b (122867154): collagen, type I, alpha 1b [K06236]
- col1a1a (122868580): collagen, type I, alpha 1a isoform X1 [K06236]
- col4a6 (122869975): collagen alpha-6(IV) chain isoform X1 [K06237]
- col4a5 (122869976): collagen alpha-5(IV) chain isoform X1 [K06237]
- col4a3 (122879247): collagen alpha-5(IV) chain [K06237]
- col4a4 (122879249): collagen alpha-4(IV) chain [K06237]
- col4a2 (122885458): collagen alpha-2(IV) chain isoform X1 [K06237]
- col4a1 (122885459): collagen alpha-1(IV) chain [K06237]
- 122886692: collagen alpha-4(IV) chain-like isoform X1 [K06237]
- 122886693: collagen alpha-5(IV) chain-like [K06237]
- 122881113: collagen alpha-6(VI) chain-like isoform X1 [K06238]
- 122881114: collagen alpha-6(VI) chain-like [K06238]
- col6a3 (122885913): LOW QUALITY PROTEIN: uncharacterized protein col6a3 [K06238]
- 122886132: collagen alpha-2(VI) chain-like isoform X1 [K06238]
- col6a1 (122886354): collagen alpha-1(VI) chain [K06238]
- col6a2 (122886764): collagen alpha-2(VI) chain isoform X1 [K06238]
- lama5 (122882608): LOW QUALITY PROTEIN: laminin subunit alpha-5 [K06240]
- 122887132: laminin, alpha 3/5 [K06240]
- lama4 (122863273): laminin subunit alpha-4 [K06241]
- lamb2 (122883124): laminin subunit beta-2 isoform X1 [K06243]
- lamb2l (122883160): laminin subunit beta-2 isoform X1 [K06243]
- lamb3 (122883630): laminin subunit beta-3 isoform X1 [K06244]
- lamb4 (122875310): laminin subunit beta-4 [K06245]
- lamc2 (122886829): laminin subunit gamma-2 [K06246]
- lamc3 (122866155): laminin subunit gamma-3 [K06247]
- chad (122868221): chondroadherin [K06248]
- reln (122874974): reelin isoform X1 [K06249; EC 3.4.21.-]
- vtna (122879430): vitronectin a [K06251]
- vtnb (122888576): vitronectin b [K06251]
- 122864481: tenascin-like isoform X1 [K06252]
- tnca (122865582): tenascin isoform X1 [K06252]
- tncb (122876284): tenascin isoform X1 [K06252]
- tnxba (122881403): tenascin isoform X1 [K06252]
- tnn (122886630): tenascin-N isoform X1 [K06252]
- tnr (122887084): tenascin-R isoform X1 [K06252]
- tln1 (122865883): talin-1 isoform X1 [K06271]
- tln2a (122873673): talin-2a isoform X1 [K06271]
- tln2b (122875026): talin-2 isoform X1 [K06271]
- 122879053: integrin-linked protein kinase [K06272; EC 2.7.11.1]
- ilk (122888329): integrin-linked protein kinase [K06272; EC 2.7.11.1]
- parvaa (122874553): parvin, alpha a isoform X1 [K06275]
- parvb (122874562): beta-parvin isoform X1 [K06275]
- parvg (122874563): gamma-parvin [K06275]
- 122867172: integrin alpha-M-like [K06461]
- itgb2 (122885926): integrin beta-2 [K06464]
- itga2b (122869338): integrin alpha-IIb [K06476]
- itga1 (122865554): integrin alpha-1 isoform X1 [K06480]
- itga2.2 (122876375): integrin alpha-2 [K06481]
- itga3b (122868106): integrin alpha-3b isoform X1 [K06482]
- 122869156: integrin alpha-3-like isoform X1 [K06482]
- itga4 (122885668): integrin alpha-4 [K06483]
- itga5 (122883672): integrin alpha-5 [K06484]
- 122888504: integrin alpha-5-like isoform X1 [K06484]
- 122880881: integrin alpha-6-like isoform X1 [K06485]
- itga6a (122885529): integrin alpha-6 isoform X1 [K06485]
- 122886328: integrin alpha-6-like isoform X1 [K06485]
- itgav (122885133): integrin alpha-V [K06487]
- 122867200: integrin beta-3-like isoform X1 [K06493]
- itgb3a (122868677): integrin beta-3a [K06493]
- itgb4 (122867923): integrin beta-4 isoform X1 [K06525]
- vcam1b (122877736): vascular cell adhesion molecule 1 [K06527]
- itga7 (122883212): integrin alpha-7 isoform X1 [K06583]
- itga8 (122881323): integrin alpha-8 [K06584]
- itga9 (122883982): integrin alpha-9 [K06585]
- itga10 (122881279): integrin alpha-10 [K06586]
- itga11a (122873374): integrin alpha-11a isoform X1 [K06587]
- itga11b (122874570): integrin alpha-11 isoform X1 [K06587]
- itgb5 (122885510): integrin beta-5 [K06588]
- itgb6 (122876996): integrin beta-6 [K06589]
- itgb8 (122864000): integrin beta-8 [K06591]
- 122870123: nephronectin [K06824]
- npnta (122873447): nephronectin a isoform X1 [K06824]
- fbn1 (122873599): fibrillin-1 [K06825]
- mtor (122883280): serine/threonine-protein kinase mTOR [K07203; EC 2.7.11.1]
- rac2 (122871503): ras-related C3 botulinum toxin substrate 2 [K07860]
- rac3b (122867496): ras-related C3 botulinum toxin substrate 3b isoform X1 [K07861]
- col9a2 (122864026): collagen alpha-2(IX) chain isoform X1 [K08131]
- 122864504: collagen type IX alpha [K08131]
- col9a1a (122873178): collagen, type IX, alpha 1a [K08131]
- col9a3 (122883591): collagen alpha-3(IX) chain [K08131]
- col9a1b (122884683): collagen, type IX, alpha 1b [K08131]
- ccndx (122868879): cyclin Dx [K10151]
- 122871393: G1/S-specific cyclin-D2 [K10151]
- ccnd2a (122874759): G1/S-specific cyclin-D2a isoform X1 [K10151]
- ccnd3 (122884401): G1/S-specific cyclin-D3 [K10152]
- tgfb1a (122879501): transforming growth factor, beta 1a [K13375]
- 122861455: thrombospondin-1-like [K16857]
- thbs1b (122863142): thrombospondin-1 [K16857]
- pgfb (122861980): placenta growth factor isoform X1 [K16859]
- pgfa (122863626): vascular endothelial growth factor A isoform X1 [K16859]
- fermt1 (122863600): fermitin family homolog 1 [K17082]
- fermt2 (122861594): kindlin 2 [K17083]
- fermt3b (122880242): fermitin family homolog 3b isoform X1 [K17084]
- pdgfba (122871754): serine/threonine-protein kinase Doa [K17386]
- col2a1b (122863248): collagen, type II, alpha 1b isoform X1 [K19719]
- col2a1a (122882844): collagen, type II, alpha 1a isoform X1 [K19719]
- fras1 (122875761): extracellular matrix protein FRAS1 isoform X1 [K23379]
- frem1a (122870715): LOW QUALITY PROTEIN: FRAS1-related extracellular matrix protein 1a [K23380]
- frem1b (122877431): FRAS1-related extracellular matrix protein 1b isoform X1 [K23380]
- frem2b (122878594): FRAS1-related extracellular matrix protein 2b isoform X1 [K23380]
- 122888524: FRAS1-related extracelluar matrix protein 1/2 [K23380]
- flnba (122882638): filamin-B [K27392]
